Two-component system - Streptomyces camelliae
KEGG pathway scaj02020
Organism: Streptomyces camelliae (Prokaryotes > Bacteria > Actinomycetota > Streptomyces)
Derived from the reference map by orthology, which does not show that the pathway is active here.
Class: Environmental Information Processing > Signal transduction

Interactions and regulation (reference wiring, genes placed by orthology)
* Key: -> activation, -| inhibition, => induced expression, =| repressed expression, --- binding, -+- dissociation, ..> indirect effect, -/- lost interaction, ... state change.
* Orthophosphate is linked to O1G22_22900 [senX3] (relation type not given)
* Potassium cation -> O1G22_10325 [kdpD]/O1G22_10360 [kdpD]/O1G22_11000 [kdpD]
* CO is linked to O1G22_40425 [devS] (relation type not given)
* Nitric oxide is linked to O1G22_40425 [devS] (relation type not given)
* Oxygen is linked to O1G22_13860 [prrB] (relation type not given)
* mtrB/O1G22_00805 [mtrB]/O1G22_15955 [mtrB] -> mtrA (phosphorylation)
* mtrA => dnaA

Genes
* O1G22_14270: NADP-dependent malic enzyme [K00027; EC 1.1.1.38]
* O1G22_25820: NAD-dependent malic enzyme [K00027; EC 1.1.1.38]
* O1G22_01465: nucleotide sugar dehydrogenase [K00066; EC 1.1.1.132]
* O1G22_21405: cytochrome ubiquinol oxidase subunit I [K00425; EC 7.1.1.7]
* O1G22_41350: cytochrome ubiquinol oxidase subunit I [K00425; EC 7.1.1.7]
* O1G22_43960: cytochrome ubiquinol oxidase subunit I [K00425; EC 7.1.1.7]
* cydB (O1G22_21410): (GenBank) cytochrome d ubiquinol oxidase subunit II [K00426; EC 7.1.1.7]
* O1G22_41345: cytochrome d ubiquinol oxidase subunit II [K00426; EC 7.1.1.7]
* cydB (O1G22_43955): (GenBank) cytochrome d ubiquinol oxidase subunit II [K00426; EC 7.1.1.7]
* O1G22_07090: acetyl-CoA C-acetyltransferase [K00626; EC 2.3.1.9]
* O1G22_13710: acetyl-CoA C-acetyltransferase [K00626; EC 2.3.1.9]
* O1G22_25050: acetyl-CoA C-acetyltransferase [K00626; EC 2.3.1.9]
* O1G22_37575: thiolase domain-containing protein [K00626; EC 2.3.1.9]
* O1G22_12555: [protein-PII] uridylyltransferase [K00990; EC 2.7.7.59]
* O1G22_32095: pectinesterase family protein [K01051; EC 3.1.1.11]
* O1G22_30870: alkaline phosphatase D family protein [K01113; EC 3.1.3.1]
* O1G22_35465: alkaline phosphatase D family protein [K01113; EC 3.1.3.1]
* O1G22_00275: cellulase family glycosylhydrolase [K01179; EC 3.2.1.4]
* O1G22_01110: glycoside hydrolase family 6 protein [K01179; EC 3.2.1.4]
* O1G22_01115: glycoside hydrolase family 6 protein [K01179; EC 3.2.1.4]
* O1G22_07930: cellulase family glycosylhydrolase [K01179; EC 3.2.1.4]
* O1G22_23430: cellulase family glycosylhydrolase [K01179; EC 3.2.1.4]
* O1G22_26515: glycoside hydrolase family 6 protein [K01179; EC 3.2.1.4]
* O1G22_37180: glutaminase [K01425; EC 3.5.1.2]
* kdpA (O1G22_10345): potassium-transporting ATPase potassium-binding subunit [K01546]
* kdpB (O1G22_10340): (GenBank) potassium-transporting ATPase subunit KdpB [K01547; EC 7.2.2.6]
* kdpC (O1G22_10335): potassium-transporting ATPase KdpC subunit [K01548]
* O1G22_08165: CoA ester lyase [K01644; EC 4.1.3.34]
* wecB (O1G22_12300): (GenBank) UDP-N-acetylglucosamine 2-epimerase (non-hydrolyzing) [K01791; EC 5.1.3.14]
* O1G22_06760: glutamine synthetase family protein [K01915; EC 6.3.1.2]
* glnA (O1G22_29855): (GenBank) type I glutamate--ammonia ligase [K01915; EC 6.3.1.2]
* O1G22_30000: glutamine synthetase beta-grasp domain-containing protein [K01915; EC 6.3.1.2]
* glnA (O1G22_30190): (GenBank) type I glutamate--ammonia ligase [K01915; EC 6.3.1.2]
* O1G22_33630: glutamine synthetase family protein [K01915; EC 6.3.1.2]
* O1G22_42200: glutamine synthetase family protein [K01915; EC 6.3.1.2]
* pstS (O1G22_22470): (GenBank) phosphate ABC transporter substrate-binding protein PstS [K02040]
* O1G22_31840: COX15/CtaA family protein [K02259; EC 1.17.99.9]
* cpaB (O1G22_15545): pilus assembly protein CpaB [K02279]
* O1G22_15525: CpaF family protein [K02283; EC 7.4.2.8]
* O1G22_19000: TadA family conjugal transfer-associated ATPase [K02283; EC 7.4.2.8]
* dnaA (O1G22_21105): chromosomal replication initiator protein [K02313]
* whiG (O1G22_12460): RNA polymerase sigma factor FliA [K02405]
* O1G22_38755: nickel-dependent hydrogenase large subunit [K06281; EC 1.12.99.6]
* O1G22_38760: hydrogenase expression protein HypE [K06282; EC 1.12.99.6]
* uraH (O1G22_09165): (GenBank) hydroxyisourate hydrolase [K07127; EC 3.5.2.17]
* O1G22_01805: hypothetical protein [K07260; EC 3.4.17.14]
* O1G22_10325: sensor histidine kinase KdpD [K07646; EC 2.7.13.3]
* O1G22_10360: ATP-binding protein [K07646; EC 2.7.13.3]
* O1G22_11000: DUF4118 domain-containing protein [K07646; EC 2.7.13.3]
* O1G22_18080: HAMP domain-containing sensor histidine kinase [K07653; EC 2.7.13.3]
* O1G22_19190: HAMP domain-containing sensor histidine kinase [K07653; EC 2.7.13.3]
* O1G22_22590: HAMP domain-containing sensor histidine kinase [K07653; EC 2.7.13.3]
* O1G22_00805: HAMP domain-containing sensor histidine kinase [K07654; EC 2.7.13.3]
* O1G22_15955: HAMP domain-containing sensor histidine kinase [K07654; EC 2.7.13.3]
* mtrB (O1G22_25470): (GenBank) MtrAB system histidine kinase MtrB [K07654; EC 2.7.13.3]
* O1G22_13860: HAMP domain-containing sensor histidine kinase [K07655; EC 2.7.13.3]
* mtrA (O1G22_25465): two-component system, OmpR family, response regulator MtrA [K07670]
* O1G22_40425: GAF domain-containing sensor histidine kinase [K07682; EC 2.7.13.3]
* O1G22_22900: ATP-binding protein [K07768; EC 2.7.13.3]
* O1G22_15015: histidine kinase [K07778; EC 2.7.13.3]
* O1G22_29510: sensor histidine kinase [K07778; EC 2.7.13.3]
* O1G22_28445: ABC transporter permease [K09813]
* O1G22_28450: ABC transporter ATP-binding protein [K09814; EC 7.6.2.-]
* dctA (O1G22_01345): (GenBank) C4-dicarboxylate transporter DctA [K11103]
* O1G22_03715: cation:dicarboxylase symporter family transporter [K11103]
* O1G22_13555: cation:dicarboxylase symporter family transporter [K11103]
* O1G22_36155: cation:dicarboxylase symporter family transporter [K11103]
* O1G22_18990: type II secretion system F family protein [K12511]
* O1G22_01815: HAMP domain-containing sensor histidine kinase [K18351; EC 2.7.13.3]
* O1G22_07925: glycoside hydrolase family 6 protein [K19668; EC 3.2.1.91]
* O1G22_13940: protein-tyrosine-phosphatase [K25307; EC 3.1.3.48]
* O1G22_19730: low molecular weight phosphatase family protein [K25307; EC 3.1.3.48]
* O1G22_21325: low molecular weight phosphotyrosine protein phosphatase [K25307; EC 3.1.3.48]
